A KEGG organism pathway
Organism: Shinella zoogloeoides (Prokaryotes > Bacteria > Alphaproteobacteria > Shinella)
The steps and any description are KEGG's general ones. This genome's genes are matched to them by orthology.

[Interactions and regulation (reference wiring, genes placed by orthology)]
Key: -> activation, -| inhibition, => induced expression, =| repressed expression, --- binding, -+- dissociation, ..> indirect effect, -/- lost interaction, ... state change.
R-THMF is linked to K8M09_14845 [lsrR] (relation type not given)
K8M09_14845 [lsrR] =| lsrA; lsrB; K8M09_14855 [lsrC]; K8M09_14860 [lsrD]; K8M09_14835 [lsrG]; lsrK; K8M09_14845 [lsrR]
K8M09_00630 [crp] => K8M09_09400 [zur]

[Genes]
hfq (K8M09_07745): RNA chaperone Hfq [K03666]
K8M09_09135: 3-deoxy-7-phosphoheptulonate synthase class II [K01626; EC 2.5.1.54]
K8M09_10010: PhzF family phenazine biosynthesis protein [K06998; EC 5.3.3.17]
K8M09_19890: response regulator [K07667]
K8M09_16505: LuxR family transcriptional regulator [K07782]
lsrB (K8M09_14865): autoinducer 2 ABC transporter substrate-binding protein LsrB [K10555]
K8M09_14855: autoinducer 2 ABC transporter permease LsrC [K10556]
K8M09_14860: autoinducer 2 import system permease LsrD [K10557]
lsrA (K8M09_14850): autoinducer 2 ABC transporter ATP-binding protein LsrA [K10558]
lsrK (K8M09_14840): autoinducer-2 kinase [K11216; EC 2.7.1.189]
K8M09_14845: sugar-binding transcriptional regulator [K11531]
K8M09_14835: antibiotic biosynthesis monooxygenase [K11530; EC 5.3.1.32]
K8M09_22825: GNAT family N-acetyltransferase [K22955; EC 2.3.1.184]
trbB (K8M09_12245): P-type conjugative transfer ATPase TrbB [K20527; EC 7.4.2.8]
trbB (K8M09_19360): P-type conjugative transfer ATPase TrbB [K20527; EC 7.4.2.8]
K8M09_12240: TrbC/VirB2 family protein [K20528]
K8M09_19365: TrbC/VirB2 family protein [K20528]
K8M09_12235: VirB3 family type IV secretion system protein [K20529]
K8M09_19370: VirB3 family type IV secretion system protein [K20529]
K8M09_12230: conjugal transfer protein TrbE [K20530; EC 7.4.2.8]
K8M09_19375: conjugal transfer protein TrbE [K20530; EC 7.4.2.8]
trbJ (K8M09_12225): P-type conjugative transfer protein TrbJ [K20266]
trbJ (K8M09_19380): P-type conjugative transfer protein TrbJ [K20266]
trbL (K8M09_12215): P-type conjugative transfer protein TrbL [K07344]
trbL (K8M09_19390): P-type conjugative transfer protein TrbL [K07344]
K8M09_12210: conjugal transfer protein TrbF [K20531]
K8M09_19395: conjugal transfer protein TrbF [K20531]
trbG (K8M09_12205): P-type conjugative transfer protein TrbG [K20532]
trbG (K8M09_19400): P-type conjugative transfer protein TrbG [K20532]
K8M09_12200: TrbI/VirB10 family protein [K20533]
K8M09_19405: conjugal transfer protein TraI [K20533]
K8M09_10710: ABC transporter substrate-binding protein [K02055]
K8M09_10885: ABC transporter substrate-binding protein [K02055]
K8M09_14775: ABC transporter substrate-binding protein [K02055]
K8M09_14915: extracellular solute-binding protein [K02055]
K8M09_14940: extracellular solute-binding protein [K02055]
K8M09_19840: extracellular solute-binding protein [K02055]
K8M09_20195: ABC transporter substrate-binding protein [K02055]
K8M09_10720: ABC transporter permease [K02053]
K8M09_10900: ABC transporter permease [K02053]
K8M09_14760: ABC transporter permease [K02053]
K8M09_14955: ABC transporter permease [K02053]
K8M09_19830: ABC transporter permease [K02053]
K8M09_20210: ABC transporter permease [K02053]
K8M09_10715: ABC transporter permease subunit [K02054]
K8M09_10895: ABC transporter permease [K02054]
K8M09_14765: ABC transporter permease [K02054]
K8M09_14960: ABC transporter permease [K02054]
K8M09_19835: ABC transporter permease [K02054]
K8M09_20205: ABC transporter permease [K02054]
K8M09_10725: ABC transporter ATP-binding protein [K02052]
K8M09_10890: ABC transporter ATP-binding protein [K02052]
K8M09_14770: ABC transporter ATP-binding protein [K02052]
K8M09_19825: ABC transporter ATP-binding protein [K02052]
K8M09_20200: ABC transporter ATP-binding protein [K02052]
K8M09_08785: ABC transporter substrate-binding protein [K01999]
K8M09_11245: ABC transporter substrate-binding protein [K01999]
K8M09_12810: branched-chain amino acid ABC transporter substrate-binding protein [K01999]
K8M09_20535: ABC transporter substrate-binding protein [K01999]
K8M09_20685: branched-chain amino acid ABC transporter substrate-binding protein [K01999]
K8M09_21540: ABC transporter substrate-binding protein [K01999]
K8M09_05445: branched-chain amino acid ABC transporter permease [K01997]
K8M09_12835: branched-chain amino acid ABC transporter permease [K01997]
K8M09_20540: branched-chain amino acid ABC transporter permease [K01997]
K8M09_21550: branched-chain amino acid ABC transporter permease [K01997]
livM (K8M09_12830): high-affinity branched-chain amino acid ABC transporter permease LivM [K01998]
K8M09_20545: branched-chain amino acid ABC transporter permease [K01998]
K8M09_21535: branched-chain amino acid ABC transporter ATP-binding protein/permease [K01995, K01998]
K8M09_12825: ABC transporter ATP-binding protein [K01995]
K8M09_20550: ABC transporter ATP-binding protein [K01995]
K8M09_12820: ABC transporter ATP-binding protein [K01996]
K8M09_20555: ABC transporter ATP-binding protein [K01996]
K8M09_21545: ABC transporter ATP-binding protein [K01996]
K8M09_00660: long-chain fatty acid--CoA ligase [K01897; EC 6.2.1.3]
K8M09_00630: Crp/Fnr family transcriptional regulator [K10914]
K8M09_09400: transcriptional repressor [K09823]
ribD (K8M09_05590): bifunctional diaminohydroxyphosphoribosylaminopyrimidine deaminase/5-amino-6-(5-phosphoribosylamino)uracil reductase RibD [K11752; EC 3.5.4.26, 1.1.1.193]
K8M09_08090: DMT family transporter [K09936]
K8M09_07990: extracellular solute-binding protein [K02035]
K8M09_10845: ABC transporter substrate-binding protein [K02035]
K8M09_14630: ABC transporter substrate-binding protein [K02035]
K8M09_19965: ABC transporter substrate-binding protein [K02035]
K8M09_20295: ABC transporter substrate-binding protein [K02035]
K8M09_21455: ABC transporter substrate-binding protein [K02035]
K8M09_22030: ABC transporter substrate-binding protein [K02035]
K8M09_10850: ABC transporter permease [K02033]
K8M09_14625: ABC transporter permease [K02033]
K8M09_19970: ABC transporter permease [K02033]
K8M09_20300: ABC transporter permease [K02033]
K8M09_21450: ABC transporter permease [K02033]
K8M09_22025: ABC transporter permease [K02033]
K8M09_10855: ABC transporter permease [K02034]
K8M09_14620: ABC transporter permease [K02034]
K8M09_19975: ABC transporter permease [K02034]
K8M09_20305: ABC transporter permease [K02034]
K8M09_21445: ABC transporter permease [K02034]
K8M09_22020: ABC transporter permease [K02034]
K8M09_10860: ABC transporter ATP-binding protein [K02031, K02032]
K8M09_14615: ABC transporter ATP-binding protein [K02031, K02032]
K8M09_19980: ABC transporter ATP-binding protein [K02031]
K8M09_20310: ABC transporter ATP-binding protein [K02031]
K8M09_22040: ABC transporter ATP-binding protein [K02031, K02032]
K8M09_19985: ATP-binding cassette domain-containing protein [K02032]
K8M09_20315: ATP-binding cassette domain-containing protein [K02032]
K8M09_21435: dipeptide/oligopeptide/nickel ABC transporter ATP-binding protein [K02032]
yidC (K8M09_00325): membrane protein insertase YidC [K03217]
secD (K8M09_06135): protein translocase subunit SecD [K12257]
secD (K8M09_07170): protein translocase subunit SecD [K12257]
secE (K8M09_06640): preprotein translocase subunit SecE [K03073]
secG (K8M09_08390): preprotein translocase subunit SecG [K03075]
secY (K8M09_06810): preprotein translocase subunit SecY [K03076]
yajC (K8M09_07165): preprotein translocase subunit YajC [K03210]
secA (K8M09_15700): preprotein translocase subunit SecA [K03070; EC 7.4.2.8]
ftsY (K8M09_16235): signal recognition particle-docking protein FtsY [K03110]
secB (K8M09_17325): protein-export chaperone SecB [K03071]
ffh (K8M09_16250): signal recognition particle protein [K03106; EC 3.6.5.4]

[Compounds on the reference map, across all species]
Oxygen; Orthophosphate; Sulfate; Succinate semialdehyde; 4-Aminobutanoate; L-Noradrenaline; L-Adrenaline; L-Fucose; N-Butyryl-L-homoserine lactone; N-(3-Oxooctanoyl)homoserine lactone; N-Heptanoylhomoserine lactone; N-(3-Hydroxy-7-cis-tetradecenoyl)homoserine lactone; 2-Heptyl-3-hydroxy-quinolone; AI-2; 3',5'-Cyclic diGMP; CAI-1; N-Acyl-L-homoserine lactone; cis-11-Methyl-2-dodecenoic acid; 2-Heptyl-4(1H)-quinolone; N-(4-Coumaroyl)-L-homoserine lactone; (4S)-4-Hydroxy-5-phosphooxypentane-2,3-dione; N-(3-Hydroxybutanoyl)-L-homoserine lactone; N-Hexanoyl-L-homoserine lactone; N-(3-Oxohexanoyl)-L-homoserine lactone; N-Octanoyl-L-homoserine lactone; N-3-Hydroxyoctanoyl-L-homoserine lactone; N-3-Oxo-dodecanoyl-L-homoserine lactone; cis-2-Dodecenoic acid; AIP-1; CSP; CSP; Blp; SHP2; SHP3; cCF10; iCF10; cAD1; iAD1; ComX pheromone; PhrA pentapeptide; PhrC pentapeptide; PhrE pentapeptide; PhrF pentapeptide; PhrG pentapeptide; PhrH pentapeptide; PhrK pentapeptide; NprX peptide; PapR peptide; AIP-2; AIP-3; AIP-4; AgrD peptide; AgrD1 peptide; GBAP; R-THMF

This pathway is Quorum sensing - Shinella zoogloeoides.
KEGG pathway szo02024
Class: Cellular Processes > Cellular community - prokaryotes

Quorum sensing (QS) is a regulatory system that allows bacteria to share information about cell density and adjust gene expression accordingly. All QS bacteria produce and release chemical signal molecules called autoinducers (AIs) that increase in concentration as a function of cell density. The most commonly studied AIs belong to one of the following three categories: acylated homoserine lactones, also referred to as AI-1, used by Gram-negative bacteria; peptide signals, used by Gram-positive bacteria; and AI-2, used by both Gram-negative and Gram-positive bacteria. QS can be divided into at least 4 steps: production of AIs by the bacterial cell; release of AIs, either actively or passively, into the surrounding environment; recognition of AIs by specific receptors; and leading to changes in gene regulation once they exceed a threshold concentration. The processes controlled by QS include virulence, competence, conjugation, antibiotic production, motility, sporulation, and biofilm formation.

[Related pathways]
Flagellar assembly
